Mismatch repair - Brucella abortus 2308
KEGG pathway bmf03430
Organism: Brucella abortus 2308 (Prokaryotes > Bacteria > Alphaproteobacteria > Brucella)
The steps and any description are KEGG's general ones. This genome's genes are matched to them by orthology.
Class: Genetic Information Processing > Replication and repair

[Genes]
BAB1_0146: DNA mismatch repair protein MutS, C-terminal:Aldo/keto reductase:ATP/GTP-binding site motif A (P-loop):MutS 1 protein:DNA mis... [K03555]
mutL (BAB2_0212): DNA mismatch repair protein:ATP-binding region, ATPase-like [K03572]
BAB1_1432: UvrD/REP helicase:ATP/GTP-binding site motif A (P-loop) [K03657; EC 5.6.2.4]
BAB2_0475: Exonuclease VII, large subunit:OB-fold nucleic acid binding domain [K03601; EC 3.1.11.6]
xseB (BAB1_0457): Exonuclease VII, small subunit [K03602; EC 3.1.11.6]
recJ (BAB1_1290): Phosphoesterase, RecJ-like:Phosphoesterase, DHHA1:Bacterial RecJ exonuclease [K07462; EC 3.1.-.-]
BAB1_1126: Single-strand binding protein [K03111]
BAB1_0845: Phosphoesterase PHP, N-terminal:PHP domain C-terminal region:OB-fold nucleic acid binding domain:DNA polymerase III alpha sub... [K02337; EC 2.7.7.7]
dnaN (BAB1_0002): DNA polymerase III, beta chain:Inorganic pyrophosphatase [K02338; EC 2.7.7.7]
BAB1_0031: Replication factor C conserved domain:ATP/GTP-binding site motif A (P-loop):AAA ATPase:AAA ATPase, central region [K02343; EC 2.7.7.7]
BAB1_2058: putative DNA polymerase III, delta subunit [K02340; EC 2.7.7.7]
BAB1_1012: Replication factor C conserved domain [K02341; EC 2.7.7.7]
dnaQ (BAB1_2072): Beta tubulin:DNA polymerase III, epsilon subunit:Exonuclease:DNA polymerase 3, epsilon subunit [K02342; EC 2.7.7.7]
BAB2_0617: DNA polymerase III, epsilon subunit:Exonuclease [K02342; EC 2.7.7.7]
BAB2_0967: Exonuclease [K02342; EC 2.7.7.7]
BAB1_0711: DNA polymerase III chi subunit, HolC [K02339; EC 2.7.7.7]
ligA (BAB1_1439): BRCT domain:NAD-dependent DNA ligase:ATP/GTP-binding site motif A (P-loop):Zn-finger in NAD-dependent DNA ligase, C4 type:NAD... [K01972; EC 6.5.1.2]
